L-arginine biosynthesis in Hyphomicrobium nitrativorans NL23

Class: Amino-acid biosynthesis. Proteins placed by automatic annotation (unreviewed entries).

Sub-pathway: N(2)-acetyl-L-ornithine from L-glutamate
Step 1 of 4: amino-acid N-acetyltransferase (EC 2.3.1.1); glutamate N-acetyltransferase (EC 2.3.1.35). Genes: argJ (W911_05400, V5SBU1)
  L-glutamate + acetyl-CoA = N-acetyl-L-glutamate + CoA + H(+) [RHEA:24292]
  N(2)-acetyl-L-ornithine + L-glutamate = N-acetyl-L-glutamate + L-ornithine [RHEA:15349]
Step 2 of 4: acetylglutamate kinase (EC 2.7.2.8). Genes: argB (W911_02725, V5SA05)
  N-acetyl-L-glutamate + ATP = N-acetyl-L-glutamyl 5-phosphate + ADP [RHEA:14629]
Step 3 of 4: N-acetyl-gamma-glutamyl-phosphate reductase (EC 1.2.1.38). Genes: argC (W911_14760, V5SES7)
  N-acetyl-L-glutamate 5-semialdehyde + phosphate + NADP(+) = N-acetyl-L-glutamyl 5-phosphate + NADPH + H(+) [RHEA:21588]
Step 4 of 4: acetylornithine transaminase (EC 2.6.1.11). Genes: argD (W911_00765, V5S9E3)
  N(2)-acetyl-L-ornithine + 2-oxoglutarate = N-acetyl-L-glutamate 5-semialdehyde + L-glutamate [RHEA:18049]

Sub-pathway: carbamoyl phosphate from bicarbonate
Step 1 of 1: carbamoyl-phosphate synthase (glutamine-hydrolyzing) (EC 6.3.5.5). Genes: carA (W911_10575, V5SFJ6)
  hydrogencarbonate + L-glutamine + 2 ATP + H2O = carbamoyl phosphate + L-glutamate + 2 ADP + phosphate + 2 H(+) [RHEA:18633]
  L-glutamine + H2O = L-glutamate + NH4(+) [RHEA:15889]
Step 1 of 1: carbamoyl-phosphate synthase (glutamine-hydrolyzing) (EC 6.3.5.5); carbamoyl-phosphate synthase (ammonia) (EC 6.3.4.16). Genes: carB (W911_10590, V5SFC4)
  hydrogencarbonate + L-glutamine + 2 ATP + H2O = carbamoyl phosphate + L-glutamate + 2 ADP + phosphate + 2 H(+) [RHEA:18633]
  hydrogencarbonate + NH4(+) + 2 ATP = carbamoyl phosphate + 2 ADP + phosphate + 2 H(+) [RHEA:18029]

Sub-pathway: L-arginine from L-ornithine and carbamoyl phosphate
Step 2 of 3: argininosuccinate synthase (EC 6.3.4.5). Genes: argG (W911_01100, V5SBC0)
  L-citrulline + L-aspartate + ATP = 2-(N(omega)-L-arginino)succinate + AMP + diphosphate + H(+) [RHEA:10932]
Step 3 of 3: argininosuccinate lyase (EC 4.3.2.1). Genes: argH (W911_02185, V5SAL7)
  2-(N(omega)-L-arginino)succinate = fumarate + L-arginine [RHEA:24020]
